Chromatin organisation > nucleosome remodeling > INO80 chromatin remodeling complex
Citrus clementina, MapMan bin assignment (PLAZA 5.0)

Identifier: 12.4.3
Parent bin: Chromatin organisation > nucleosome remodeling
Child terms with annotated genes: Chromatin organisation > nucleosome remodeling > INO80 chromatin remodeling complex > ATPase component Ino80 (1); Chromatin organisation > nucleosome remodeling > INO80 chromatin remodeling complex > component ARP5 (1); Chromatin organisation > nucleosome remodeling > INO80 chromatin remodeling complex > component ARP8 (1); Chromatin organisation > nucleosome remodeling > INO80 chromatin remodeling complex > component IES6 (1); Chromatin organisation > nucleosome remodeling > INO80 chromatin remodeling complex > component IES2 (3)

Chromatin organisation > nucleosome remodeling > INO80 chromatin remodeling complex > ATPase component Ino80 (1):
LOC18033559

Chromatin organisation > nucleosome remodeling > INO80 chromatin remodeling complex > component ARP5 (1):
LOC18044616

Chromatin organisation > nucleosome remodeling > INO80 chromatin remodeling complex > component ARP8 (1):
LOC18055493

Chromatin organisation > nucleosome remodeling > INO80 chromatin remodeling complex > component IES6 (1):
- LOC18034556 (chromatin-remodeling complex subunit ies6)

Chromatin organisation > nucleosome remodeling > INO80 chromatin remodeling complex > component IES2 (3):
Ciclev10003914m.g, LOC18046404, LOC18031760
